Regulon: Aqcoe1G215900 targets
Species: Aquilegia coerulea
Database: PlantRegMap
Method: promoter scan with the factor's binding motif, no further support

Genes with the motif in their promoter (598):
Aqcoe0008s0003 Aqcoe0008s0004 Aqcoe0008s0005 Aqcoe0018s0008 Aqcoe0041s0003 Aqcoe0075s0001 Aqcoe0088s0002 Aqcoe0099s0001 Aqcoe0127s0001 Aqcoe0203s0001 Aqcoe0446s0001 Aqcoe1379s0001 Aqcoe1G001200 Aqcoe1G006500 Aqcoe1G008900 Aqcoe1G009100 Aqcoe1G011900 Aqcoe1G012100 Aqcoe1G013000 Aqcoe1G013600 Aqcoe1G014000 Aqcoe1G022800 Aqcoe1G024700 Aqcoe1G026400 Aqcoe1G026500
Aqcoe1G036100 Aqcoe1G036200 Aqcoe1G037900 Aqcoe1G041500 Aqcoe1G042000 Aqcoe1G042100 Aqcoe1G042200 Aqcoe1G059700 Aqcoe1G060100 Aqcoe1G063300 Aqcoe1G063400 Aqcoe1G063600 Aqcoe1G063800 Aqcoe1G065900 Aqcoe1G069100 Aqcoe1G072000 Aqcoe1G074800 Aqcoe1G075600 Aqcoe1G078700 Aqcoe1G086500 Aqcoe1G087200 Aqcoe1G087300 Aqcoe1G096300 Aqcoe1G104100 Aqcoe1G105000
Aqcoe1G115100 Aqcoe1G118400 Aqcoe1G124200 Aqcoe1G126800 Aqcoe1G127700 Aqcoe1G143100 Aqcoe1G150000 Aqcoe1G151200 Aqcoe1G158800 Aqcoe1G165200 Aqcoe1G169100 Aqcoe1G172000 Aqcoe1G178600 Aqcoe1G181200 Aqcoe1G188600 Aqcoe1G191500 Aqcoe1G201200 Aqcoe1G203000 Aqcoe1G204600 Aqcoe1G204700 Aqcoe1G205600 Aqcoe1G222300 Aqcoe1G233600 Aqcoe1G246200 Aqcoe1G248100
Aqcoe1G254200 Aqcoe1G258200 Aqcoe1G261000 Aqcoe1G268100 Aqcoe1G271900 Aqcoe1G277500 Aqcoe1G302600 Aqcoe1G302700 Aqcoe1G303300 Aqcoe1G303400 Aqcoe1G306600 Aqcoe1G315200 Aqcoe1G315900 Aqcoe1G320800 Aqcoe1G321300 Aqcoe1G328700 Aqcoe1G332300 Aqcoe1G332900 Aqcoe1G338400 Aqcoe1G342200 Aqcoe1G356500 Aqcoe1G373500 Aqcoe1G377700 Aqcoe1G380400 Aqcoe1G389900
Aqcoe1G407200 Aqcoe1G409200 Aqcoe1G415100 Aqcoe1G422300 Aqcoe1G429600 Aqcoe1G431500 Aqcoe1G432400 Aqcoe1G432500 Aqcoe1G432700 Aqcoe1G433300 Aqcoe1G443200 Aqcoe1G446100 Aqcoe1G446600 Aqcoe1G450800 Aqcoe1G463500 Aqcoe1G468500 Aqcoe1G471400 Aqcoe1G471500 Aqcoe1G472300 Aqcoe1G474900 Aqcoe1G486300 Aqcoe1G486400 Aqcoe1G487500 Aqcoe1G491500 Aqcoe1G493000
Aqcoe1G499500 Aqcoe1G501800 Aqcoe1G501900 Aqcoe1G502100 Aqcoe2G011400 Aqcoe2G015100 Aqcoe2G015200 Aqcoe2G015300 Aqcoe2G019400 Aqcoe2G021800 Aqcoe2G022000 Aqcoe2G029400 Aqcoe2G029500 Aqcoe2G029700 Aqcoe2G039500 Aqcoe2G056200 Aqcoe2G065600 Aqcoe2G069700 Aqcoe2G080600 Aqcoe2G084700 Aqcoe2G088400 Aqcoe2G105500 Aqcoe2G109700 Aqcoe2G116000 Aqcoe2G119300
Aqcoe2G123600 Aqcoe2G123700 Aqcoe2G128100 Aqcoe2G130900 Aqcoe2G133700 Aqcoe2G135600 Aqcoe2G137000 Aqcoe2G145200 Aqcoe2G149900 Aqcoe2G150000 Aqcoe2G156900 Aqcoe2G161300 Aqcoe2G169100 Aqcoe2G169900 Aqcoe2G172700 Aqcoe2G184900 Aqcoe2G185000 Aqcoe2G192900 Aqcoe2G201200 Aqcoe2G209500 Aqcoe2G211900 Aqcoe2G215900 Aqcoe2G217400 Aqcoe2G219800 Aqcoe2G220500
Aqcoe2G250500 Aqcoe2G260900 Aqcoe2G272000 Aqcoe2G272600 Aqcoe2G273900 Aqcoe2G283300 Aqcoe2G297800 Aqcoe2G304100 Aqcoe2G309400 Aqcoe2G314400 Aqcoe2G318500 Aqcoe2G321100 Aqcoe2G325100 Aqcoe2G326500 Aqcoe2G330900 Aqcoe2G333400 Aqcoe2G335200 Aqcoe2G335800 Aqcoe2G336800 Aqcoe2G337900 Aqcoe2G340700 Aqcoe2G342900 Aqcoe2G346100 Aqcoe2G346500 Aqcoe2G346800
Aqcoe2G351200 Aqcoe2G373800 Aqcoe2G373900 Aqcoe2G381400 Aqcoe2G385500 Aqcoe2G385600 Aqcoe2G385900 Aqcoe2G387700 Aqcoe2G390800 Aqcoe2G396200 Aqcoe2G403800 Aqcoe2G404100 Aqcoe2G407200 Aqcoe2G412500 Aqcoe2G429200 Aqcoe2G432500 Aqcoe2G436000 Aqcoe3G003500 Aqcoe3G009300 Aqcoe3G014900 Aqcoe3G022100 Aqcoe3G023100 Aqcoe3G030900 Aqcoe3G033400 Aqcoe3G036900
Aqcoe3G044200 Aqcoe3G054900 Aqcoe3G056900 Aqcoe3G074700 Aqcoe3G075600 Aqcoe3G081500 Aqcoe3G084200 Aqcoe3G088800 Aqcoe3G093400 Aqcoe3G099700 Aqcoe3G101500 Aqcoe3G103000 Aqcoe3G115900 Aqcoe3G116400 Aqcoe3G136200 Aqcoe3G181000 Aqcoe3G188100 Aqcoe3G188500 Aqcoe3G189000 Aqcoe3G190100 Aqcoe3G190200 Aqcoe3G193200 Aqcoe3G205300 Aqcoe3G207000 Aqcoe3G230300
Aqcoe3G232100 Aqcoe3G234300 Aqcoe3G236000 Aqcoe3G238000 Aqcoe3G247600 Aqcoe3G250400 Aqcoe3G250600 Aqcoe3G258100 Aqcoe3G266600 Aqcoe3G267500 Aqcoe3G269000 Aqcoe3G281100 Aqcoe3G288600 Aqcoe3G290000 Aqcoe3G291000 Aqcoe3G300500 Aqcoe3G300700 Aqcoe3G301400 Aqcoe3G304800 Aqcoe3G311800 Aqcoe3G318200 Aqcoe3G318400 Aqcoe3G323800 Aqcoe3G330500 Aqcoe3G333400
Aqcoe3G336600 Aqcoe3G341200 Aqcoe3G341300 Aqcoe3G343200 Aqcoe3G355900 Aqcoe3G357200 Aqcoe3G360800 Aqcoe3G364800 Aqcoe3G378700 Aqcoe3G381800 Aqcoe3G384600 Aqcoe3G384800 Aqcoe3G384900 Aqcoe3G394500 Aqcoe3G402600 Aqcoe3G406000 Aqcoe3G407500 Aqcoe3G410400 Aqcoe3G411300 Aqcoe3G412300 Aqcoe3G416400 Aqcoe3G423300 Aqcoe3G424600 Aqcoe3G431000 Aqcoe3G434800
Aqcoe4G003400 Aqcoe4G007900 Aqcoe4G008200 Aqcoe4G010300 Aqcoe4G014300 Aqcoe4G024900 Aqcoe4G031900 Aqcoe4G057900 Aqcoe4G069500 Aqcoe4G088000 Aqcoe4G089500 Aqcoe4G091300 Aqcoe4G095100 Aqcoe4G095900 Aqcoe4G102700 Aqcoe4G105600 Aqcoe4G105800 Aqcoe4G108500 Aqcoe4G110300 Aqcoe4G119000 Aqcoe4G123200 Aqcoe4G124600 Aqcoe4G125400 Aqcoe4G126000 Aqcoe4G146200
Aqcoe4G154200 Aqcoe4G164800 Aqcoe4G165700 Aqcoe4G187200 Aqcoe4G204800 Aqcoe4G213700 Aqcoe4G215500 Aqcoe4G216400 Aqcoe4G225400 Aqcoe4G237700 Aqcoe4G257100 Aqcoe4G258300 Aqcoe4G262400 Aqcoe4G263700 Aqcoe4G283800 Aqcoe4G294000 Aqcoe4G311300 Aqcoe5G006000 Aqcoe5G011800 Aqcoe5G012300 Aqcoe5G012400 Aqcoe5G015100 Aqcoe5G015600 Aqcoe5G017300 Aqcoe5G017500
Aqcoe5G018200 Aqcoe5G020100 Aqcoe5G043900 Aqcoe5G046000 Aqcoe5G049500 Aqcoe5G051500 Aqcoe5G053800 Aqcoe5G053900 Aqcoe5G054300 Aqcoe5G056900 Aqcoe5G058100 Aqcoe5G059900 Aqcoe5G066000 Aqcoe5G079900 Aqcoe5G081600 Aqcoe5G093900 Aqcoe5G099100 Aqcoe5G100600 Aqcoe5G106600 Aqcoe5G108200 Aqcoe5G109900 Aqcoe5G113500 Aqcoe5G113600 Aqcoe5G122600 Aqcoe5G127300
Aqcoe5G129600 Aqcoe5G129700 Aqcoe5G133500 Aqcoe5G133600 Aqcoe5G141700 Aqcoe5G141800 Aqcoe5G146700 Aqcoe5G150000 Aqcoe5G152000 Aqcoe5G152400 Aqcoe5G156100 Aqcoe5G159300 Aqcoe5G167700 Aqcoe5G169400 Aqcoe5G173700 Aqcoe5G179400 Aqcoe5G182600 Aqcoe5G186400 Aqcoe5G192900 Aqcoe5G195900 Aqcoe5G199800 Aqcoe5G199900 Aqcoe5G208000 Aqcoe5G214800 Aqcoe5G218400
Aqcoe5G226600 Aqcoe5G256700 Aqcoe5G267900 Aqcoe5G268000 Aqcoe5G268300 Aqcoe5G268400 Aqcoe5G270800 Aqcoe5G302500 Aqcoe5G303400 Aqcoe5G304500 Aqcoe5G307200 Aqcoe5G309300 Aqcoe5G317400 Aqcoe5G321300 Aqcoe5G325100 Aqcoe5G342300 Aqcoe5G342400 Aqcoe5G344200 Aqcoe5G345500 Aqcoe5G350200 Aqcoe5G352500 Aqcoe5G352900 Aqcoe5G355700 Aqcoe5G357700 Aqcoe5G362500
Aqcoe5G362800 Aqcoe5G367800 Aqcoe5G368200 Aqcoe5G372600 Aqcoe5G382700 Aqcoe5G389200 Aqcoe5G407500 Aqcoe5G415200 Aqcoe5G420200 Aqcoe5G424200 Aqcoe5G424300 Aqcoe5G425500 Aqcoe5G433400 Aqcoe5G434600 Aqcoe5G435500 Aqcoe5G447100 Aqcoe5G450800 Aqcoe5G450900 Aqcoe5G453000 Aqcoe5G453800 Aqcoe5G454300 Aqcoe5G456700 Aqcoe5G462000 Aqcoe5G465800 Aqcoe6G000500
Aqcoe6G000700 Aqcoe6G011900 Aqcoe6G015800 Aqcoe6G017200 Aqcoe6G017300 Aqcoe6G018000 Aqcoe6G018500 Aqcoe6G023900 Aqcoe6G031900 Aqcoe6G035600 Aqcoe6G039700 Aqcoe6G043200 Aqcoe6G045800 Aqcoe6G069100 Aqcoe6G069500 Aqcoe6G071900 Aqcoe6G072000 Aqcoe6G075000 Aqcoe6G075100 Aqcoe6G081900 Aqcoe6G087400 Aqcoe6G088900 Aqcoe6G093800 Aqcoe6G102100 Aqcoe6G109000
Aqcoe6G112700 Aqcoe6G119000 Aqcoe6G120000 Aqcoe6G120100 Aqcoe6G124100 Aqcoe6G130600 Aqcoe6G137200 Aqcoe6G138500 Aqcoe6G141600 Aqcoe6G146200 Aqcoe6G152400 Aqcoe6G161600 Aqcoe6G162700 Aqcoe6G176700 Aqcoe6G179600 Aqcoe6G189000 Aqcoe6G189700 Aqcoe6G190400 Aqcoe6G234400 Aqcoe6G245300 Aqcoe6G263000 Aqcoe6G263200 Aqcoe6G265500 Aqcoe6G272200 Aqcoe6G275800
Aqcoe6G281000 Aqcoe6G310400 Aqcoe6G316300 Aqcoe6G320900 Aqcoe7G002400 Aqcoe7G003200 Aqcoe7G007700 Aqcoe7G009000 Aqcoe7G009200 Aqcoe7G016600 Aqcoe7G018000 Aqcoe7G018100 Aqcoe7G020300 Aqcoe7G039600 Aqcoe7G040200 Aqcoe7G040500 Aqcoe7G041300 Aqcoe7G042500 Aqcoe7G046600 Aqcoe7G060400 Aqcoe7G065300 Aqcoe7G071900 Aqcoe7G072000 Aqcoe7G079400 Aqcoe7G079900
Aqcoe7G100600 Aqcoe7G101600 Aqcoe7G106400 Aqcoe7G107700 Aqcoe7G111500 Aqcoe7G116700 Aqcoe7G120000 Aqcoe7G131600 Aqcoe7G141000 Aqcoe7G142600 Aqcoe7G145600 Aqcoe7G152500 Aqcoe7G153300 Aqcoe7G154000 Aqcoe7G160100 Aqcoe7G161100 Aqcoe7G162500 Aqcoe7G163700 Aqcoe7G173200 Aqcoe7G177300 Aqcoe7G179900 Aqcoe7G181900 Aqcoe7G194100 Aqcoe7G245100 Aqcoe7G245200
Aqcoe7G248700 Aqcoe7G262300 Aqcoe7G275400 Aqcoe7G278100 Aqcoe7G278900 Aqcoe7G279200 Aqcoe7G281200 Aqcoe7G281700 Aqcoe7G285700 Aqcoe7G288900 Aqcoe7G289000 Aqcoe7G289100 Aqcoe7G289200 Aqcoe7G292200 Aqcoe7G316200 Aqcoe7G319900 Aqcoe7G323100 Aqcoe7G323200 Aqcoe7G327500 Aqcoe7G327700 Aqcoe7G329000 Aqcoe7G338800 Aqcoe7G343100 Aqcoe7G344800 Aqcoe7G347200
Aqcoe7G348300 Aqcoe7G352200 Aqcoe7G354000 Aqcoe7G365000 Aqcoe7G367100 Aqcoe7G380300 Aqcoe7G387200 Aqcoe7G391000 Aqcoe7G398600 Aqcoe7G405300 Aqcoe7G405700 Aqcoe7G408100 Aqcoe7G409000 Aqcoe7G409900 Aqcoe7G411300 Aqcoe7G414200 Aqcoe7G414300 Aqcoe7G414400 Aqcoe7G427700 Aqcoe7G428000 Aqcoe7G437600 Aqcoe7G438300 Aqcoe7G440400
